# Phytohormone action > jasmonic acid > biosynthesis > allene oxidase synthase (AOS)

Organism: Vanilla planifolia
Source: MapMan bin assignment (PLAZA 5.0)

Genes assigned to this bin (2):
- HPP92_023070
- HPP92_019642

Identifier: 11.7.1.3
Parent bin: Phytohormone action > jasmonic acid > biosynthesis
